Lysine degradation - Anolis sagrei ordinatus (Brown anole)
KEGG pathway asao00310
Organism: Anolis sagrei ordinatus (Brown anole) (Eukaryotes > Animals > Reptiles > Squamata)
Projected from a reference pathway through KEGG orthologs, so not all of it need apply to this organism.
Class: Metabolism > Amino acid metabolism

Lysine degradation, lysine => saccharopine => acetoacetyl-CoA (module M00032, complete in this genome)
(1) L-Lysine => N6-(L-1,3-Dicarboxypropyl)-L-lysine. N6-(L-1,3-Dicarboxypropyl)-L-lysine + NADP+ + H2O <=> L-Lysine + 2-Oxoglutarate + NADPH + H+ (R00716, EC 1.5.1.8). Catalysed by alpha-aminoadipic semialdehyde synthase: AASS (132776275).
(2) N6-(L-1,3-Dicarboxypropyl)-L-lysine <=> L-2-Aminoadipate 6-semialdehyde. N6-(L-1,3-Dicarboxypropyl)-L-lysine + NAD+ + H2O <=> L-Glutamate + L-2-Aminoadipate 6-semialdehyde + NADH + H+ (R02313, EC 1.5.1.9). Catalysed by alpha-aminoadipic semialdehyde synthase: AASS.
(3) L-2-Aminoadipate 6-semialdehyde => L-2-Aminoadipate. L-2-Aminoadipate 6-semialdehyde + NAD+ + H2O <=> L-2-Aminoadipate + NADH + H+ (R03102, EC 1.2.1.31). Catalysed by aldehyde dehydrogenase family 7 member A1: ALDH7A1 (132767248). Alternatively: L-2-Aminoadipate 6-semialdehyde + NADP+ + H2O <=> L-2-Aminoadipate + NADPH + H+ (R03103, EC 1.2.1.31). Catalysed by aldehyde dehydrogenase family 7 member A1: ALDH7A1.
(4) L-2-Aminoadipate <=> 2-Oxoadipate. L-2-Aminoadipate + 2-Oxoglutarate <=> 2-Oxoadipate + L-Glutamate (R01939, EC 2.6.1.39). Catalysed by kynurenine/2-aminoadipate aminotransferase: 132775458, 132776736.
(5) 2-Oxoadipate + Enzyme N6-(lipoyl)lysine => [Dihydrolipoyllysine-residue succinyltransferase] S-glutaryldihydrolipoyllysine. 2-Oxoadipate + Enzyme N6-(lipoyl)lysine <=> [Dihydrolipoyllysine-residue succinyltransferase] S-glutaryldihydrolipoyllysine + CO2 (R01940, EC 1.2.4.-). Catalysed by 2-oxoadipate dehydrogenase E1 component: DHTKD1 (132776525). Alternatively: 2-Oxoadipate + Thiamin diphosphate <=> 4-Carboxy-1-hydroxybutyryl-ThPP + CO2 (R13166, EC 1.2.4.-). Catalysed by 2-oxoadipate dehydrogenase E1 component: DHTKD1. Then: 4-Carboxy-1-hydroxybutyryl-ThPP + Enzyme N6-(lipoyl)lysine <=> [Dihydrolipoyllysine-residue succinyltransferase] S-glutaryldihydrolipoyllysine + Thiamin diphosphate (R13167, EC 1.2.4.-). Catalysed by 2-oxoadipate dehydrogenase E1 component: DHTKD1.
(6) [Dihydrolipoyllysine-residue succinyltransferase] S-glutaryldihydrolipoyllysine => Glutaryl-CoA. Glutaryl-CoA + Enzyme N6-(dihydrolipoyl)lysine <=> CoA + [Dihydrolipoyllysine-residue succinyltransferase] S-glutaryldihydrolipoyllysine (R02571, EC 2.3.1.61). Catalysed by 2-oxoglutarate dehydrogenase E2 component (dihydrolipoamide succinyltransferase): DLST (132764458).
* Alternative to steps 5-6: 2-Oxoadipate => Glutaryl-CoA. 2-Oxoadipate + CoA + NAD+ <=> Glutaryl-CoA + CO2 + NADH + H+ (R01933, EC 1.2.1.-). Catalysed by dihydrolipoyl dehydrogenase: DLD (132776579); 2-oxoglutarate dehydrogenase E2 component (dihydrolipoamide succinyltransferase): DLST; 2-oxoadipate dehydrogenase E1 component: DHTKD1.
(7) New starting compound: Enzyme N6-(dihydrolipoyl)lysine => Enzyme N6-(lipoyl)lysine. Enzyme N6-(dihydrolipoyl)lysine + NAD+ <=> Enzyme N6-(lipoyl)lysine + NADH + H+ (R07618, EC 1.8.1.4). Catalysed by dihydrolipoyl dehydrogenase: DLD.
(8) From the product of step 6: Glutaryl-CoA => Crotonoyl-CoA. Glutaryl-CoA + Electron-transferring flavoprotein <=> Crotonoyl-CoA + Reduced electron-transferring flavoprotein + CO2 (R02488, EC 1.3.8.6). Catalysed by glutaryl-CoA dehydrogenase: GCDH (132768041).
(9) Crotonoyl-CoA => (S)-3-Hydroxybutanoyl-CoA. (S)-3-Hydroxybutanoyl-CoA <=> Crotonoyl-CoA + H2O (R03026, EC 4.2.1.17). Catalysed by enoyl-CoA hydratase: ECHS1 (132768789); enoyl-CoA hydratase / 3-hydroxyacyl-CoA dehydrogenase / 3,2-trans-enoyl-CoA isomerase: EHHADH (132770771); enoyl-CoA hydratase / long-chain 3-hydroxyacyl-CoA dehydrogenase: HADHA (132761723).
(10) (S)-3-Hydroxybutanoyl-CoA <=> Acetoacetyl-CoA. (S)-3-Hydroxybutanoyl-CoA + NAD+ <=> Acetoacetyl-CoA + NADH + H+ (R01975, EC 1.1.1.35). Catalysed by 3-hydroxyacyl-CoA dehydrogenase: HADH (132776936); enoyl-CoA hydratase / 3-hydroxyacyl-CoA dehydrogenase / 3,2-trans-enoyl-CoA isomerase: EHHADH.

Further reactions
* Acetoacetyl-CoA => Acetyl-CoA. 2 Acetyl-CoA <=> CoA + Acetoacetyl-CoA (R00238, EC 2.3.1.9). Catalysed by acetyl-CoA C-acetyltransferase: ACAT2 (132761099), ACAT1 (132772177).
* L-Pipecolate => (S)-2,3,4,5-Tetrahydropyridine-2-carboxylate. L-Pipecolate + Oxygen <=> (S)-2,3,4,5-Tetrahydropyridine-2-carboxylate + Hydrogen peroxide (R02204, EC 1.5.3.7). Catalysed by sarcosine oxidase / L-pipecolate oxidase: PIPOX (132763300).
* Protein lysine => Procollagen 5-hydroxy-L-lysine. Protein lysine + 2-Oxoglutarate + Oxygen <=> Procollagen 5-hydroxy-L-lysine + Succinate + CO2 (R03376, EC 1.14.11.4). Catalysed by procollagen-lysine,2-oxoglutarate 5-dioxygenase 1: PLOD1 (132764727), 132775351; procollagen-lysine,2-oxoglutarate 5-dioxygenase 2: PLOD2 (132770624); lysyl hydroxylase/galactosyltransferase/glucosyltransferase: PLOD3 (132777682).
* Procollagen 5-hydroxy-L-lysine => 5-(D-Galactosyloxy)-L-lysine-procollagen. UDP-alpha-D-galactose + Procollagen 5-hydroxy-L-lysine <=> UDP + 5-(D-Galactosyloxy)-L-lysine-procollagen (R03380, EC 2.4.1.50). Catalysed by collagen beta-1,O-galactosyltransferase: 132767792, COLGALT2 (132774404); lysyl hydroxylase/galactosyltransferase/glucosyltransferase: PLOD3.
* L-Hydroxylysine => 5-Phosphooxy-L-lysine. GTP + L-Hydroxylysine <=> GDP + 5-Phosphooxy-L-lysine (R03378, EC 2.7.1.81). Catalysed by hydroxylysine kinase: HYKK (132762587).
* 5-Phosphooxy-L-lysine => L-2-Aminoadipate 6-semialdehyde. 5-Phosphooxy-L-lysine + H2O <=> L-2-Aminoadipate 6-semialdehyde + Ammonia + Orthophosphate (R10270, EC 4.2.3.134). Catalysed by 5-phosphonooxy-L-lysine phospho-lyase: PHYKPL (132768916).
* Protein lysine => Protein N6-methyl-L-lysine. Protein lysine + S-Adenosyl-L-methionine <=> Protein N6-methyl-L-lysine + S-Adenosyl-L-homocysteine (R03875, EC 2.1.1.354, 2.1.1.355, 2.1.1.356, 2.1.1.357, 2.1.1.359, 2.1.1.360, 2.1.1.361, 2.1.1.364, 2.1.1.367, 2.1.1.370, 2.1.1.371, 2.1.1.60). Catalysed by [histone H3]-lysine9 N-methyltransferase (ecotropic virus integration site 1 protein): MECOM (132770523); [histone H3]-lysine4 N-trimethyltransferase ASH1L: ASH1L (132764246); [histone H3]-lysine4 N-trimethyltransferase MLL1: KMT2A (132782442); [histone H3]-lysine4 N-trimethyltransferase MLL2: KMT2D (132768219); [histone H3]-lysine4 N-trimethyltransferase MLL3: KMT2C (132778987); [histone H3]-lysine4 N-trimethyltransferase MLL5: KMT2E (132776559); [histone H3]-lysine9 N-trimethyltransferase SUV39H: SUV39H1 (132767602); [histone H3]-lysine9 N-trimethyltransferase EHMT: EHMT1 (132763865), EHMT2 (132765238); [histone H3]-lysine4 N-trimethyltransferase SETD1: SETD1A (132777736), SETD1B (132781641); [histone H3]-lysine36 N-trimethyltransferase: SETD2 (132779047); [histone H3]-lysine36 N-dimethyltransferase NSD2: NSD2 (132771378); [histone H3]-lysine4 N-dimethyltransferase / [histone H3]-lysine27 N-dimethyltransferase: NSD3 (132782615); [histone H3]-lysine4/36 N-trimethyltransferase SMYD: SMYD3 (132761234), SMYD2 (132761425), SMYD1 (132778426); [histone H3]-lysine79 N-trimethyltransferase: DOT1L (132781142); [histone H4]-lysine20 N-methyltransferase SETD8: KMT5A (132781355); [histone H3]-lysine27 N-trimethyltransferase EZH2: EZH2 (132778518); [histone H3]-lysine4 N-methyltransferase: SETD7 (132776841); [histone H3]-lysine9 N-trimethyltransferase PRDM2: PRDM2 (132764973); [histone H3]-lysine36 N-dimethyltransferase SETMAR: 132769385, 132770545; [histone H3]-lysine4 N-trimethyltransferase MLL4: KMT2B (132780295); [histone H3]-lysine36 N-dimethyltransferase NSD1: NSD1 (132769045); [histone H3]-lysine27 N-trimethyltransferase EZH1: EZH1 (132778389); [histone H3]-lysine9 N-trimethyltransferase SETDB2: SETDB2 (132771540); calmodulin-lysine N-methyltransferase: CAMKMT (132761487); [histone H4]-lysine20 N-methyltransferase PRDM6: PRDM6 (132767240); [histone H3]-lysine4 N-trimethyltransferase PRDM7/9: 132761649, 132761656, 132761685, 132761686, 132761696, 132762156, 132766209, 132772382, 132775216; [histone H3]-lysine9 N-methyltransferase: PRDM16 (132764704).
* Protein N6-methyl-L-lysine => Protein N6,N6-dimethyl-L-lysine. S-Adenosyl-L-methionine + Protein N6-methyl-L-lysine <=> S-Adenosyl-L-homocysteine + Protein N6,N6-dimethyl-L-lysine (R04866, EC 2.1.1.354, 2.1.1.355, 2.1.1.356, 2.1.1.357, 2.1.1.359, 2.1.1.360, 2.1.1.362, 2.1.1.370, 2.1.1.371, 2.1.1.60). Catalysed by [histone H3]-lysine4 N-trimethyltransferase ASH1L: ASH1L; [histone H3]-lysine4 N-trimethyltransferase MLL1: KMT2A; [histone H3]-lysine4 N-trimethyltransferase MLL2: KMT2D; [histone H3]-lysine4 N-trimethyltransferase MLL3: KMT2C; [histone H3]-lysine4 N-trimethyltransferase MLL5: KMT2E; [histone H3]-lysine9 N-trimethyltransferase SUV39H: SUV39H1; [histone H3]-lysine9 N-trimethyltransferase EHMT: EHMT1, EHMT2; [histone H3]-lysine4 N-trimethyltransferase SETD1: SETD1A, SETD1B; [histone H3]-lysine36 N-trimethyltransferase: SETD2; [histone H3]-lysine36 N-dimethyltransferase NSD2: NSD2; [histone H3]-lysine4 N-dimethyltransferase / [histone H3]-lysine27 N-dimethyltransferase: NSD3; [histone H3]-lysine4/36 N-trimethyltransferase SMYD: SMYD3, SMYD2, SMYD1; [histone H3]-lysine79 N-trimethyltransferase: DOT1L; [histone H4]-N-methyl-L-lysine20 N-methyltransferase: KMT5B (132771544), KMT5C (132777909); [histone H3]-lysine27 N-trimethyltransferase EZH2: EZH2; [histone H3]-lysine9 N-trimethyltransferase PRDM2: PRDM2; [histone H3]-lysine36 N-dimethyltransferase SETMAR: 132769385, 132770545; [histone H3]-lysine4 N-trimethyltransferase MLL4: KMT2B; [histone H3]-lysine36 N-dimethyltransferase NSD1: NSD1; [histone H3]-lysine27 N-trimethyltransferase EZH1: EZH1; [histone H3]-lysine9 N-trimethyltransferase SETDB2: SETDB2; calmodulin-lysine N-methyltransferase: CAMKMT; [histone H3]-lysine4 N-trimethyltransferase PRDM7/9: 132761649, 132761656, 132761685, 132761686, 132761696, 132762156, 132766209, 132772382, 132775216.
* Protein N6,N6-dimethyl-L-lysine => Protein N6,N6,N6-trimethyl-L-lysine. S-Adenosyl-L-methionine + Protein N6,N6-dimethyl-L-lysine <=> S-Adenosyl-L-homocysteine + Protein N6,N6,N6-trimethyl-L-lysine (R04867, EC 2.1.1.354, 2.1.1.355, 2.1.1.356, 2.1.1.359, 2.1.1.360, 2.1.1.366, 2.1.1.60). Catalysed by [histone H3]-lysine4 N-trimethyltransferase ASH1L: ASH1L; [histone H3]-lysine4 N-trimethyltransferase MLL1: KMT2A; [histone H3]-lysine4 N-trimethyltransferase MLL2: KMT2D; [histone H3]-lysine4 N-trimethyltransferase MLL3: KMT2C; [histone H3]-lysine4 N-trimethyltransferase MLL5: KMT2E; [histone H3]-lysine9 N-trimethyltransferase SUV39H: SUV39H1; [histone H3]-lysine9 N-trimethyltransferase EHMT: EHMT1, EHMT2; [histone H3]-N6,N6-dimethyl-lysine9 N-methyltransferase: SETDB1 (132764180); [histone H3]-lysine4 N-trimethyltransferase SETD1: SETD1A, SETD1B; [histone H3]-lysine36 N-trimethyltransferase: SETD2; [histone H3]-lysine36 N-dimethyltransferase NSD2: NSD2; [histone H3]-lysine4 N-dimethyltransferase / [histone H3]-lysine27 N-dimethyltransferase: NSD3; [histone H3]-lysine4/36 N-trimethyltransferase SMYD: SMYD3, SMYD2, SMYD1; [histone H3]-lysine79 N-trimethyltransferase: DOT1L; [histone H3]-lysine27 N-trimethyltransferase EZH2: EZH2; [histone H3]-lysine9 N-trimethyltransferase PRDM2: PRDM2; [histone H3]-lysine4 N-trimethyltransferase MLL4: KMT2B; [histone H3]-lysine36 N-dimethyltransferase NSD1: NSD1; [histone H3]-lysine27 N-trimethyltransferase EZH1: EZH1; [histone H3]-lysine9 N-trimethyltransferase SETDB2: SETDB2; calmodulin-lysine N-methyltransferase: CAMKMT; [histone H3]-lysine4 N-trimethyltransferase PRDM7/9: 132761649, 132761656, 132761685, 132761686, 132761696, 132762156, 132766209, 132772382, 132775216.
* N6,N6,N6-Trimethyl-L-lysine => (3S)-3-Hydroxy-N6,N6,N6-trimethyl-L-lysine. N6,N6,N6-Trimethyl-L-lysine + 2-Oxoglutarate + Oxygen <=> (3S)-3-Hydroxy-N6,N6,N6-trimethyl-L-lysine + Succinate + CO2 (R03451, EC 1.14.11.8). Catalysed by trimethyllysine dioxygenase: TMLHE (132762980).
* 4-Trimethylammoniobutanal => 4-Trimethylammoniobutanoate. 4-Trimethylammoniobutanal + NAD+ + H2O <=> 4-Trimethylammoniobutanoate + NADH + H+ (R03283, EC 1.2.1.3, 1.2.1.47). Catalysed by aldehyde dehydrogenase (NAD+): 132763267, ALDH16A1 (132777934), ALDH2 (132781681); aldehyde dehydrogenase family 9 member A1: ALDH9A1 (132774302); aldehyde dehydrogenase family 7 member A1: ALDH7A1.
* 4-Trimethylammoniobutanoate => Carnitine. 4-Trimethylammoniobutanoate + 2-Oxoglutarate + Oxygen <=> Carnitine + Succinate + CO2 (R02397, EC 1.14.11.1). Catalysed by gamma-butyrobetaine dioxygenase: BBOX1 (132769234).

Modules complete in this genome
* Lysine degradation, lysine => saccharopine => acetoacetyl-CoA (M00032)
